Chlorocyclohexane and chlorobenzene degradation - Shewanella marisflavi
KEGG pathway smav00361
Organism: Shewanella marisflavi (Prokaryotes > Bacteria > other Gammaproteobacteria > Shewanella)
Projected from a reference pathway through KEGG orthologs, so not all of it need apply to this organism.
Class: Metabolism > Xenobiotics biodegradation and metabolism

Reactions
* 2,5-Dichloro-carboxymethylenebut-2-en-4-olide => 2,5-Dichloro-4-oxohex-2-enedioate. 2,5-Dichloro-carboxymethylenebut-2-en-4-olide + H2O <=> 2,5-Dichloro-4-oxohex-2-enedioate (R06835, EC 3.1.1.45). Catalysed by carboxymethylenebutenolidase: CFF01_15560.
* cis-2-Chloro-4-carboxymethylenebut-2-en-1,4-olide => 2-Chloromaleylacetate. cis-2-Chloro-4-carboxymethylenebut-2-en-1,4-olide + H2O <=> 2-Chloromaleylacetate (R05511, EC 3.1.1.45). Catalysed by carboxymethylenebutenolidase: CFF01_15560.
* trans-4-Carboxymethylenebut-2-en-4-olide => 2-Maleylacetate. trans-4-Carboxymethylenebut-2-en-4-olide + H2O <=> 2-Maleylacetate (R06838, EC 3.1.1.45). Catalysed by carboxymethylenebutenolidase: CFF01_15560.
* cis-4-Carboxymethylenebut-2-en-4-olide => 2-Maleylacetate. cis-4-Carboxymethylenebut-2-en-4-olide + H2O <=> 2-Maleylacetate (R03893, EC 3.1.1.45). Catalysed by carboxymethylenebutenolidase: CFF01_15560.
* Protoanemonin => cis-Acetylacrylate. Protoanemonin + H2O <=> cis-Acetylacrylate (R05510, EC 3.1.1.45). Catalysed by carboxymethylenebutenolidase: CFF01_15560.
* 2,3,5-Trichlorodienelactone => 2,3,5-Trichloromaleylacetate. 2,3,5-Trichlorodienelactone + H2O <=> 2,3,5-Trichloromaleylacetate (R09136, EC 3.1.1.45). Catalysed by carboxymethylenebutenolidase: CFF01_15560.
